Polypeptide chain elongation in Allobrachymonas denitrificans DSM 15123

Class: Protein biosynthesis. Proteins placed by automatic annotation (unreviewed entries).

Other members. Genes: efp (SAMN02745977_01617, A0A1H8HW81)
